CDP-diacylglycerol biosynthesis in Actinomyces graevenitzii C83

Class: Phospholipid metabolism. Proteins placed by automatic annotation (unreviewed entries).

Sub-pathway: CDP-diacylglycerol from sn-glycerol 3-phosphate
Step 3 of 3: phosphatidate cytidylyltransferase (EC 2.7.7.41). Genes: HMPREF0045_00218 (G9PCT9)
  a 1,2-diacyl-sn-glycero-3-phosphate + CTP + H(+) = a CDP-1,2-diacyl-sn-glycerol + diphosphate [RHEA:16229]
